UDP-alpha-D-glucuronate biosynthesis in Bifidobacterium goeldii

Class: Nucleotide-sugar biosynthesis. Proteins placed by automatic annotation (unreviewed entries).

Sub-pathway: UDP-alpha-D-glucuronate from UDP-alpha-D-glucose
Step 1 of 1: UDP-glucose 6-dehydrogenase (EC 1.1.1.22). Genes: D2E25_0996 (A0A430FL95)
  UDP-alpha-D-glucose + 2 NAD(+) + H2O = UDP-alpha-D-glucuronate + 2 NADH + 3 H(+) [RHEA:23596]
